Organism: Maricaulis salignorans. Proteins placed by automatic annotation (unreviewed entries).

Sub-pathway: 7,8-dihydrofolate from 2-amino-4-hydroxy-6-hydroxymethyl-7,8-dihydropteridine diphosphate and 4-aminobenzoate
Step 1 of 2: dihydropteroate synthase (EC 2.5.1.15). Genes: SAMN04488568_11619 (A0A1G9UQN2)
  (7,8-dihydropterin-6-yl)methyl diphosphate + 4-aminobenzoate = 7,8-dihydropteroate + diphosphate [RHEA:19949]
Step 2 of 2: tetrahydrofolate synthase (EC 6.3.2.17). Genes: SAMN04488568_11059 (A0A1G9ST08)
  (6S)-5,6,7,8-tetrahydrofolyl-(gamma-L-Glu)(n) + L-glutamate + ATP = (6S)-5,6,7,8-tetrahydrofolyl-(gamma-L-Glu)(n+1) + ADP + phosphate + H(+) [RHEA:10580]

Sub-pathway: 5,6,7,8-tetrahydrofolate from 7,8-dihydrofolate
Step 1 of 1: dihydrofolate reductase (EC 1.5.1.3). Genes: SAMN04488568_10934 (A0A1G9SBI2)
  (6S)-5,6,7,8-tetrahydrofolate + NADP(+) = 7,8-dihydrofolate + NADPH + H(+) [RHEA:15009]

Not placed at a step:
Other members. Genes: SAMN04488568_103212 (A0A1G9PGS1)

Pathway: tetrahydrofolate biosynthesis (cofactor biosynthesis) in Maricaulis salignorans.
